Dioxin degradation - Escherichia sp. E4742
KEGG pathway esz00621
Organism: Escherichia sp. E4742 (Prokaryotes > Bacteria > Enterobacteria > Escherichia)
Derived from the reference map by orthology, which does not show that the pathway is active here.
Class: Metabolism > Xenobiotics biodegradation and metabolism

Dioxins and dioxin-like compounds, including PCDDs, PCDFs and PCBs, are persistent organic pollutants (POPs) that are resistant to environmental degradation. However, POPs can be degraded by certain microorganisms with acquisition of a novel set of enzymes, such as biphenyl degradation by Paraburkholderia xenovorans LB400 involving four novel enzymes encoded in operon-like structures. DDT, another POP, and carbazol are also known to be degraded in similar pathways.

Reactions:
* 2-Hydroxy-2,4-pentadienoate => 4-Hydroxy-2-oxopentanoate. 2-Hydroxy-2,4-pentadienoate + H2O <=> 4-Hydroxy-2-oxopentanoate (R02601, EC 4.2.1.80). Catalysed by 2-keto-4-pentenoate hydratase: mhpD (FEM44_16325).
* 4-Hydroxy-2-oxopentanoate => Pyruvate + Acetaldehyde. Acetaldehyde + Pyruvate <=> 4-Hydroxy-2-oxopentanoate (R00750, EC 4.1.3.39). Catalysed by 4-hydroxy 2-oxovalerate aldolase: dmpG (FEM44_16335).
* Acetaldehyde => Acetyl-CoA. Acetaldehyde + CoA + NAD+ <=> Acetyl-CoA + NADH + H+ (R00228, EC 1.2.1.10). Catalysed by acetaldehyde dehydrogenase: FEM44_16330.
* 2-Hydroxymuconate <=> gamma-Oxalocrotonate (R03966, EC 5.3.2.6). Catalysed by 4-oxalocrotonate tautomerase: pptA (FEM44_22415).
